Organism: Todus mexicanus. Proteins placed by automatic annotation (unreviewed entries).

Member: [heparan sulfate]-glucosamine N-sulfotransferase (EC 2.8.2.8). Genes: Ndst1 (TODMEX_R02055, A0A851DLG0)
  alpha-D-glucosaminyl-[heparan sulfate](n) + 3'-phosphoadenylyl sulfate = N-sulfo-alpha-D-glucosaminyl-[heparan sulfate](n) + adenosine 3',5'-bisphosphate + 2 H(+) [RHEA:21980]
Member: protein xylosyltransferase (EC 2.4.2.26). Genes: Xylt2 (TODMEX_R07259, A0A851D9I5), Xylt1 (TODMEX_R02815, A0A851DRF9)
  L-seryl-[protein] + UDP-alpha-D-xylose = 3-O-(beta-D-xylosyl)-L-seryl-[protein] + UDP + H(+) [RHEA:50192]

Pathway: heparan sulfate biosynthesis (glycan metabolism) in Todus mexicanus.
